Phenylalanine, tyrosine and tryptophan biosynthesis - Eupeodes corollae
KEGG pathway ecoe00400
Organism: Eupeodes corollae (Eukaryotes > Animals > Insects > Diptera)
Projected from a reference pathway through KEGG orthologs, so not all of it need apply to this organism.
Class: Metabolism > Amino acid metabolism

Reactions
- Phenylpyruvate <=> L-Phenylalanine. L-Phenylalanine + 2-Oxoglutarate <=> Phenylpyruvate + L-Glutamate (R00694, EC 2.6.1.1, 2.6.1.5). Catalysed by tyrosine aminotransferase: Tat (129946594); aspartate aminotransferase, cytoplasmic: Got1 (129946978); aspartate aminotransferase, mitochondrial: Got2 (129950015).
- 3-(4-Hydroxyphenyl)pyruvate <=> L-Tyrosine. L-Tyrosine + 2-Oxoglutarate <=> 3-(4-Hydroxyphenyl)pyruvate + L-Glutamate (R00734, EC 2.6.1.1, 2.6.1.5). Catalysed by tyrosine aminotransferase: Tat; aspartate aminotransferase, cytoplasmic: Got1; aspartate aminotransferase, mitochondrial: Got2.
- L-Phenylalanine => L-Tyrosine. Tetrahydrobiopterin + L-Phenylalanine + Oxygen <=> Dihydrobiopterin + L-Tyrosine + H2O (R01795, EC 1.14.16.1). Catalysed by phenylalanine-4-hydroxylase: 129947037.
